Lipoate biosynthesis in Allomuricauda ruestringensis DSM 13258

Genome GCF_000224085.1 (Bacteroidota); 2 of 3 orthologous groups present.

- LipA, Lipoate synthase (COG0320; EC 2.8.1.8): MURRU_RS10345 (WP_014033416.1, 291 aa)
  [[Fe-S] cluster scaffold protein carrying a second [4Fe-4S](2+) cluster] + N(6)-octanoyl-L-lysyl-[protein] + 2 oxidized [2Fe-2S]-[ferredoxin] + 2 S-adenosyl-L-methionine + 4 H(+) = [[Fe-S] cluster scaffold protein] + N(6)-[(R)-dihydrolipoyl]-L-lysyl-[protein] + 4 Fe(3+) + 2 hydrogen sulfide + 2 5'-deoxyadenosine + 2 L-methionine + 2 reduced [2Fe-2S]-[ferredoxin]
- LipB, Lipoate-protein ligase B (COG0321; EC 2.3.1.181): MURRU_RS03860 (WP_014032107.1, 238 aa)
  octanoyl-[ACP] + L-lysyl-[protein] = N(6)-octanoyl-L-lysyl-[protein] + holo-[ACP] + H(+)
Not found in this genome: LplA (COG0095)
